(R,R)-butane-2,3-diol biosynthesis in Talaromyces marneffei ATCC 18224

Class: Polyol metabolism. Proteins placed by automatic annotation (unreviewed entries).

Sub-pathway: (R,R)-butane-2,3-diol from pyruvate
Step 2 of 3: acetolactate decarboxylase (EC 4.1.1.5). Genes: PMAA_075590 (B6QBQ0)
  (2S)-2-acetolactate + H(+) = (R)-acetoin + CO2 [RHEA:21580]
